Organism: Actinacidiphila paucisporea. Proteins placed by automatic annotation (unreviewed entries).

Other members. Genes: SAMN05216499_1307 (A0A1M7Q7E5), SAMN05216499_1305 (A0A1M7Q7Y3)

Pathway: isopentenyl diphosphate biosynthesis via mevalonate pathway (isoprenoid biosynthesis) in Actinacidiphila paucisporea.
